# MYH14
Organism: Homo sapiens
Evidence: text mining, prediction, high-throughput screens or automatic expansion of pathway diagrams; not curated as such by hand
Identifier: Q7Z406
Protein name: Myosin-14

Text-mined or predicted regulation:
- NCOA3 (Nuclear receptor coactivator 3) induces transcription of MYH14 [ExTRI; PMID 17360478]
- SSRP1 (FACT complex subunit SSRP1) induces transcription of MYH14 [ExTRI; PMID 16316642]
- Transcription factors without a cited paper, each regulates transcription of MYH14: ATF1, MNT, SP2, ZKSCAN1, ZNF766 [ReMap, DoRothEA confidence D]; BATF, BCL11A, BCL3, CHD2, E2F6, EBF1, EP300, GABPA, IRF4, MAX, MEF2C, NFKB1, NR2C2, PAX5, PBX3, POU2F2, RAD21, SMC3, SP1, SPI1, SRF, STAT3, TBP, TCF12, USF1, WRNIP1, YY1, ZEB1 [ENCODE-distal]; CEBPA, HNF4A [ARACNe-GTEx, PAZAR, DoRothEA confidence D]; CTCF [ENCODE-distal, PAZAR, DoRothEA confidence D]; E2F1, FOS, FOXA1, GATA3, STAT1, TFAP2C [PAZAR, DoRothEA confidence D]; EGR1, USF2 [ENCODE-distal, ReMap, DoRothEA confidence D]; EHF, SOX9 [ARACNe-GTEx, ReMap, DoRothEA confidence C]; RFX5 [ENCODE-proximal, ReMap, DoRothEA confidence D]